# Exopolysaccharide biosynthesis - Fibrobacter succinogenes
KEGG pathway fsu00543
Organism: Fibrobacter succinogenes (Prokaryotes > Bacteria > Fibrobacterota > Fibrobacter)
The steps and any description are KEGG's general ones. This genome's genes are matched to them by orthology.
Class: Metabolism > Glycan biosynthesis and metabolism

Extracellular polysaccharides or exopolysaccharides (EPS) are diverse macromolecules synthesized by microorganisms and secreted into the surrounding environment. Major parts of biofilms for bacterial communities are formed by exopolysaccharides, such as colonic acid, alginate, Psl polysaccharide, poly-N-acetyl-glucosamine and vibrio polysaccharide. Other examples of EPSs include amylovoran and stewartan in plant-pathogenic bacteria, as well as industrially used xanthan.

## Genes
  Fisuc_2717: membrane bound O-acyl transferase MBOAT family protein [K19294]
  Fisuc_2611: membrane bound O-acyl transferase MBOAT family protein [K19294]
  Fisuc_2588: hypothetical protein [K19295]
  Fisuc_1521: glycosyl transferase family 2 [K11936; EC 2.4.1.-]
  Fisuc_0422: Serine O-acetyltransferase [K00640; EC 2.3.1.30]
  Fisuc_0173: Serine O-acetyltransferase [K00640; EC 2.3.1.30]
  Fisuc_0748: acyltransferase 3 [K13663; EC 2.3.1.-]
